Organism: Homo sapiens

Predicted complexes listed under this subunit:
- TUBB4A, [this subunit] [hu.MAP]
- [this subunit], TUBB6 [hu.MAP2]
- TCP11L2, [this subunit] [hu.MAP3]
- TUBB4A, [this subunit], TUBB6 [hu.MAP]
- TUBAL3, TCP11L2, [this subunit] [hu.MAP3]
- TUBB4A, [this subunit], TUBB6, ATAD3A [hu.MAP]
- TUBAL3, NFXL1, TCP11L2, [this subunit] [hu.MAP3]
- TUBAL3, TXNDC9, TCP11L2, [this subunit] [hu.MAP3]
- PDE3A, [this subunit], TUBB6, ATAD3A, AUP1 [hu.MAP]
- PDE3A, MAP7D1, TIMM50, [this subunit], TUBB6, ATAD3A [hu.MAP]

Subunit: TUBA1C